SHC1 events in EGFR signaling

Organism: Danio rerio
Source: Reactome R-DRE-180336

Inferred computationally, by protein orthology, from the curated human pathway; names of forms and residue numbers follow that pathway's proteins.

Parent pathway: Signaling by EGFR

References, PMID: 8755247, 11498013

Steps:

(1) SOS1-mediated nucleotide exchange of RAS (EGF:EGFR:SHC1:GRB2:SOS1)
Inputs: p21 RAS:GDP [plasma membrane] + GTP [cytosol]
Outputs: GDP [cytosol] + p21 RAS:GTP [plasma membrane]
Catalysed by: EGF-like ligands:p-6Y-EGFR:p-Y349,350-SHC1:GRB2:SOS1 [plasma membrane], guanyl-nucleotide exchange factor activity (active unit: SOS1)
Where:
  p21 RAS:GDP = complex of mature p21 RAS, GDP
  mature p21 RAS = any of S-Farn-Me-PalmS KRAS4A, S-Farn-Me PalmS NRAS (nras), S-Farn-Me-2xPalmS HRAS (hrasb)
  S-Farn-Me-PalmS KRAS4A: with S-farnesyl-L-cysteine methyl ester at 186, S-palmitoyl-L-cysteine at 180
  S-Farn-Me PalmS NRAS (nras): with S-farnesyl-L-cysteine methyl ester at 186, S-palmitoyl-L-cysteine at 181
  S-Farn-Me-2xPalmS HRAS (hrasb): with S-farnesyl-L-cysteine methyl ester at 186, S-palmitoyl-L-cysteine at 181, S-palmitoyl-L-cysteine at 184
  p21 RAS:GTP = complex of mature p21 RAS, GTP
  EGF-like ligands:p-6Y-EGFR:p-Y349,350-SHC1:GRB2:SOS1 = complex of GRB2-1:SOS1, EGF-like ligands:p-6Y-EGFR:p-Y349,350-SHC1
  GRB2-1:SOS1 = complex of Homologues of GRB2-1, SOS1
  Homologues of GRB2-1 = any of grb2a, grb2b
  EGF-like ligands:p-6Y-EGFR:p-Y349,350-SHC1 = complex of EGF-like ligands:p-6Y EGFR dimer, Ghost homologue of p-Y349,Y350-SHC1
  EGF-like ligands:p-6Y EGFR dimer = complex of 2 EGF-like ligands, 2 p-6Y-EGFR (egfra)
  EGF-like ligands = any of areg(40-89), hbegfa(101-187), EPGN(23-154), BTC(32-111)
  p-6Y-EGFR (egfra): with O4'-phospho-L-tyrosine at 1016, O4'-phospho-L-tyrosine at 1069, O4'-phospho-L-tyrosine at 1092, O4'-phospho-L-tyrosine at 1110, O4'-phospho-L-tyrosine at 1172, O4'-phospho-L-tyrosine at 1197
References, PMID: 8493579

Participating genes (11): A0A0R4INZ6, F1RB57, egfra, epgn, grb2a, grb2b, hbegfa, hrasb, kras, nras, sos1